One subsystem of EMBL GEMs Staphylococcus simiae CCM 7213, a genome-scale metabolic model of Staphylococcus simiae CCM 7213: 19 reactions and 25 genes.
The model file names no subsystems; reactions are grouped by the subsystem or pathway that their identifiers have in BiGG, VMH, KEGG or MetaCyc, so a group may be only a fragment of its pathway.

1. Enolase, EC 4.2.1.11
   D-Glycerate 2-phosphate <=> H2O + Phosphoenolpyruvate  (cytosol)
   Genes: WP_002461952.1

2. Pyruvate kinase, EC 2.7.1.40
   ADP + H+ + Phosphoenolpyruvate => ATP + Pyruvate  (cytosol)
   Genes: WP_002462393.1

3. L-lactate dehydrogenase, EC 1.1.1.27
   L-Lactate + NAD+ <=> H+ + NADH + Pyruvate  (cytosol)
   Genes: WP_002462578.1 or WP_002463741.1

4. Pyruvate dehydrogenase, EC 2.3.1.12
   CoA + NAD+ + Pyruvate => Acetyl-CoA + CO2 + NADH  (cytosol)
   Genes: WP_002465239.1 and WP_002465240.1 and WP_002465241.1

5. Glycine-cleavage complex, EC 1.8.1.4
   NAD+ + Dihydrolipolprotein => H+ + NADH + Lipoylprotein  (cytosol)
   Genes: WP_002463482.1 or WP_002465239.1

6. Phosphoglycerate mutase, EC 5.4.2.12
   D-Glycerate 2-phosphate <=> 3-Phospho-D-glycerate  (cytosol)
   Genes: WP_002461950.1 or WP_002463929.1 or WP_002464715.1 or WP_002464882.1 or WP_002464890.1

7. Phosphoglycerate kinase, EC 2.7.2.3
   3-Phospho-D-glycerate + ATP <=> 3-Phospho-D-glyceroyl phosphate + ADP  (cytosol)
   Genes: WP_002461947.1

8. Glyceraldehyde-3-phosphate dehydrogenase, EC 1.2.1.59
   Glyceraldehyde 3-phosphate + NAD+ + Phosphate <=> 3-Phospho-D-glyceroyl phosphate + H+ + NADH  (cytosol)
   Genes: WP_002461945.1 or WP_002464921.1

9. Fructose 6-phosphate aldolase, EC 4.1.2
   D-Fructose 6-phosphate <=> Dihydroxyacetone + Glyceraldehyde 3-phosphate  (cytosol)

10. Fructose-bisphosphate aldolase, EC 4.1.2.13
   D-Fructose 1,6-bisphosphate <=> Dihydroxyacetone phosphate + Glyceraldehyde 3-phosphate  (cytosol)
   Genes: WP_002463755.1 or WP_002464752.1

11. Triose-phosphate isomerase, EC 5.3.1.1
   Dihydroxyacetone phosphate <=> Glyceraldehyde 3-phosphate  (cytosol)
   Genes: WP_002461949.1

12. Fructose-bisphosphatase, EC 3.1.3.11
   D-Fructose 1,6-bisphosphate + H2O => D-Fructose 6-phosphate + Phosphate  (cytosol)
   Genes: WP_002463349.1

13. Phosphofructokinase, EC 2.7.1.11
   ATP + D-Fructose 6-phosphate => ADP + D-Fructose 1,6-bisphosphate + H+  (cytosol)
   Genes: WP_002462395.1

14. Glucose-6-phosphate isomerase, EC 5.3.1.9
   D-Glucose 6-phosphate <=> D-Fructose 6-phosphate  (cytosol)

15. Glucose-6-phosphate phosphatase, EC 3.1.3.9
   D-Glucose 6-phosphate + H2O => D-Glucose + Phosphate  (cytosol)
   Genes: WP_002463415.1

16. Hexokinase (D-glucose:ATP), EC 2.7.1.2
   ATP + D-Glucose => ADP + D-Glucose 6-phosphate + H+  (cytosol)
   Genes: WP_002464341.1

17. Glycogen phosphorylase
   Glycogen + Phosphate => D-Glucose 1-phosphate  (cytosol)

18. Glucose-1-phosphate adenylyltransferase, EC 2.7.7.27
   ATP + D-Glucose 1-phosphate + H+ => ADPglucose + Diphosphate  (cytosol)
   Genes: WP_002463327.1

19. Glycogen synthase (ADPGlc), EC 2.4.1.21
   ADPglucose => ADP + Glycogen + H+  (cytosol)
   Genes: WP_002463071.1

Genes: WP_002461952.1, WP_002463755.1, WP_002464752.1, WP_002463349.1, WP_002463415.1, WP_002461945.1, WP_002464921.1, WP_002463482.1, WP_002465239.1, WP_002463071.1, WP_002463327.1, WP_002464341.1, WP_002462578.1, WP_002463741.1, WP_002465240.1, WP_002465241.1, WP_002462395.1, WP_002461947.1, WP_002461950.1, WP_002463929.1, WP_002464715.1, WP_002464882.1, WP_002464890.1, WP_002462393.1, WP_002461949.1

Subsystem: Glycolysis / Gluconeogenesis